A KEGG organism pathway
Organism: Anaerobutyricum hallii (Prokaryotes > Bacteria > Clostridia > Anaerobutyricum)
The steps and any description are KEGG's general ones. This genome's genes are matched to them by orthology.

Reactions
Hexanoyl-CoA => trans-Hex-2-enoyl-CoA. Hexanoyl-CoA + FAD <=> trans-Hex-2-enoyl-CoA + FADH2 (R04751, EC 1.3.8.1). Catalysed by butyryl-CoA dehydrogenase: EHLA_0977, EHLA_0166.
3-Oxohexanoyl-CoA <=> Butanoyl-CoA + Acetyl-CoA. Acetyl-CoA + Butanoyl-CoA <=> CoA + 3-Oxohexanoyl-CoA (R01177, EC 2.3.1.9). Catalysed by acetyl-CoA C-acetyltransferase: EHLA_0163.
Butanoyl-CoA => Crotonoyl-CoA. Butanoyl-CoA + FAD <=> FADH2 + Crotonoyl-CoA (R01175, EC 1.3.8.1). Catalysed by butyryl-CoA dehydrogenase: EHLA_0977, EHLA_0166.
Acetoacetyl-CoA <=> Acetyl-CoA. 2 Acetyl-CoA <=> CoA + Acetoacetyl-CoA (R00238, EC 2.3.1.9). Catalysed by acetyl-CoA C-acetyltransferase: EHLA_0163.

The pathway described above: Fatty acid degradation - Anaerobutyricum hallii
KEGG pathway ehl00071
Class: Metabolism > Lipid metabolism
